Organism: Homo sapiens
Modification: phosphorylation
Evidence: text mining, prediction, high-throughput screens or automatic expansion of pathway diagrams; not curated as such by hand; the effect may be indirect

Proteins and sites reported downstream:
BAD: Ser75 [REACH; PMID 14517790, 17544220, 22357623, 9346240]; Ser99 [REACH; PMID 22357623, 9346240]; Ser118 [Sparser; PMID 32316192]
CDKN1B: Thr157 [REACH; PMID 22014979, 22293298]; Thr198 [REACH, Sparser; PMID 14504289, 16697662, 20519948, 20969498, 29111562]
CHEK1: Ser280 [REACH, Sparser; PMID 22357623, 25795119, 28396830, 34668620]
EEF2K: Ser366 [Sparser; PMID 31271100]
EIF4B: Ser422 [REACH; PMID 26848623, 31106142]
ESR1: Ser118 [REACH; PMID 32697984]; Ser167 [REACH; PMID 32697984]
ETV1: Ser216 [REACH; PMID 22425584]
GSK3A: Ser21 [REACH; PMID 23993961, 27560518]
GSK3B: Ser9 [REACH; PMID 27560518]; Ser21 [REACH; PMID 27560518]
MITF: Ser409 [REACH, Sparser; PMID 23559126, 27428965]
NFKBIA: Ser32 [Sparser; PMID 10619392]
PPP1R12A: Ser507 [REACH, Sparser; PMID 31138649]
RPS6: Ser235 [REACH; PMID 23593290]; Ser236 [REACH; PMID 23593290]
RPTOR: Ser719 [REACH; PMID 23317821]; Ser721 [REACH; PMID 23317821]; Ser722 [REACH; PMID 23317821]
SLC9A1: Ser703 [REACH, Sparser; PMID 10400637, 16717153, 23431433, 27790155]
STK11: Ser325 [REACH; PMID 21609436]; Ser428 [REACH; PMID 21609436]
YBX1: Ser102 [REACH, Sparser; PMID 19036157, 22674792]

Upstream protein: TFRC
Protein name: Transferrin receptor protein 1